One subsystem of EMBL GEMs Actinomadura kijaniata NBRC 14229, a genome-scale metabolic model of Actinomadura kijaniata NBRC 14229: 4 reactions and 11 genes.
The model file names no subsystems; reactions are grouped by the subsystem or pathway that their identifiers have in BiGG, VMH, KEGG or MetaCyc, so a group may be only a fragment of its pathway.

1. Methylglyoxal synthase, EC 4.2.3.3
   Dihydroxyacetone phosphate => Methylglyoxal + Phosphate  (cytosol)
   Genes: WP_067828664.1 (can also be spontaneous)

2. Aldose reductase (methylglyoxal), EC 1.1.1.-
   H+ + Methylglyoxal + NADPH => Acetol + NADP+  (cytosol)
   Genes: WP_067812432.1 or WP_067816227.1 or WP_067817365.1 or WP_067825751.1 or WP_067830638.1

3. Lactoylglutathione lyase, EC 4.4.1.5
   Reduced glutathione + Methylglyoxal => (R)-S-Lactoylglutathione  (cytosol)
   Genes: WP_067815761.1

4. Hydroxyacylglutathione hydrolase, EC 3.1.2.6
   H2O + (R)-S-Lactoylglutathione => Reduced glutathione + H+ + D-Lactate  (cytosol)
   Genes: WP_067815533.1 or WP_067820692.1 or WP_067832381.1 or WP_084000405.1

Genes: WP_067812432.1, WP_067816227.1, WP_067817365.1, WP_067825751.1, WP_067830638.1, WP_067815533.1, WP_067820692.1, WP_067832381.1, WP_084000405.1, WP_067815761.1, WP_067828664.1

Subsystem: Methylglyoxal Metabolism